Chromatin organisation > nucleosome remodeling > SWI/SNF chromatin remodeling complexes > BAF-type modules > component AN3/GIF
Solanum lycopersicum, MapMan bin assignment (PLAZA 5.0)

Identifier: 12.4.1.2.1
Parent bin: Chromatin organisation > nucleosome remodeling > SWI/SNF chromatin remodeling complexes > BAF-type modules

Genes assigned to this bin (3):
- LOC101251372 (GRF1-interacting factor 1-like)
- LOC101267451 (GRF1-interacting factor 3)
- Solyc11g006230.3
